Organism: Dissulfuribacter thermophilus. Proteins placed by automatic annotation (unreviewed entries).

Sub-pathway: 5-phospho-alpha-D-ribose 1-diphosphate from D-ribose 5-phosphate (route I)
Step 1 of 1: ribose-phosphate diphosphokinase (EC 2.7.6.1). Genes: prs (DBT_1109, A0A1B9F619)
  D-ribose 5-phosphate + ATP = 5-phospho-alpha-D-ribose 1-diphosphate + AMP + H(+) [RHEA:15609]

Pathway: 5-phospho-alpha-D-ribose 1-diphosphate biosynthesis (metabolic intermediate biosynthesis) in Dissulfuribacter thermophilus.
